Pathway: Taurine and hypotaurine metabolism - Bifidobacterium indicum
KEGG pathway bii00430
Organism: Bifidobacterium indicum (Prokaryotes > Bacteria > Actinomycetota > Bifidobacterium)
The steps and any description are KEGG's general ones. This genome's genes are matched to them by orthology.
Class: Metabolism > Metabolism of other amino acids

Phosphate acetyltransferase-acetate kinase pathway, acetyl-CoA => acetate (module M00579, complete in this genome):
Step 1: Acetyl-CoA <=> Acetyl phosphate. Acetyl-CoA + Orthophosphate <=> CoA + Acetyl phosphate (R00230, EC 2.3.1.8). Catalysed by phosphate acetyltransferase: BINDI_0721.
Step 2: Acetyl phosphate <=> Acetate. ATP + Acetate <=> ADP + Acetyl phosphate (R00315, EC 2.7.2.1). Catalysed by acetate kinase: BINDI_0722.

Modules complete in this genome:
* Phosphate acetyltransferase-acetate kinase pathway, acetyl-CoA => acetate (M00579)
